Pathway: Novobiocin biosynthesis - Zobellella sp. DQSA1
KEGG pathway zob00401
Organism: Zobellella sp. DQSA1 (Prokaryotes > Bacteria > other Gammaproteobacteria > Zobellella)
Genes are placed on KEGG's reference pathway by orthology. The organism may not use every step.
Only part of this genome's gene assignments is listed here.
Class: Metabolism > Biosynthesis of other secondary metabolites

Reactions:
  L-Tyrosine <=> 3-(4-Hydroxyphenyl)pyruvate. L-Tyrosine + 2-Oxoglutarate <=> 3-(4-Hydroxyphenyl)pyruvate + L-Glutamate (R00734, EC 2.6.1.9). Catalysed by histidinol-phosphate aminotransferase: hisC (ACEVBK_07770), hisC (ACEVBK_10605).
  Prephenate => 3-(4-Hydroxyphenyl)pyruvate. Prephenate + NAD+ <=> 3-(4-Hydroxyphenyl)pyruvate + CO2 + NADH + H+ (R01728, EC 1.3.1.12). Catalysed by chorismate mutase / prephenate dehydrogenase: tyrA (ACEVBK_05865).
